Organism: Gilliamella intestini. Proteins placed by automatic annotation (unreviewed entries).

Sub-pathway: ADP-L-glycero-beta-D-manno-heptose from D-glycero-beta-D-manno-heptose 7-phosphate
Step 1 of 4: D-glycero-beta-D-manno-heptose-7-phosphate kinase (EC 2.7.1.167); D-glycero-beta-D-manno-heptose 1-phosphate adenylyltransferase (EC 2.7.7.70). Genes: hldE (GA0061080_100967, A0A1C4AAJ4)
  D-glycero-beta-D-manno-heptose 7-phosphate + ATP = D-glycero-beta-D-manno-heptose 1,7-bisphosphate + ADP + H(+) [RHEA:27473]
  D-glycero-beta-D-manno-heptose 1-phosphate + ATP + H(+) = ADP-D-glycero-beta-D-manno-heptose + diphosphate [RHEA:27465]
Step 4 of 4: ADP-glyceromanno-heptose 6-epimerase (EC 5.1.3.20). Genes: hldD (GA0061080_100763, A0A1C3ZZX3)
  ADP-D-glycero-beta-D-manno-heptose = ADP-L-glycero-beta-D-manno-heptose [RHEA:17577]

Pathway: ADP-L-glycero-beta-D-manno-heptose biosynthesis (nucleotide-sugar biosynthesis) in Gilliamella intestini.
